TEC: predicted functional interactions
Reactome functional interaction network. Organism: Homo sapiens.

- TEC has a predicted functional interaction (classifier score) with ERBB2 (0.91), LRRK1 (0.88), TXK (0.89).